One subsystem of AGORA2 Paraclostridium bifermentans MGYG HGUT 00024, a genome-scale metabolic model of Paraclostridium bifermentans MGYG HGUT 00024, version 2.01: 7 reactions and 10 genes.
Reactions are grouped by the subsystem they have in other AGORA2 strains.

reaction | equation | compartment | EC | gene rule | PMID
N-acetyl-L,L-diaminopimelate deacetylase | H2O + N6-Acetyl-LL-2,6-diaminoheptanedioate ⇌ LL-2,6-Diaminoheptanedioate + Acetate | cytoplasm | 3.5.1.47 | Paraclostridium_bifermentans_MGYG_HGUT_00024__.RAST.CDS.566 or Paraclostridium_bifermentans_MGYG_HGUT_00024__.RAST.CDS.2547 or Paraclostridium_bifermentans_MGYG_HGUT_00024__.RAST.CDS.2716 | -
diaminopimelate epimerase | LL-2,6-Diaminoheptanedioate ⇌ meso-2,6-Diaminoheptanedioate | cytoplasm | 5.1.1.7 | Paraclostridium_bifermentans_MGYG_HGUT_00024__.RAST.CDS.107 | -
diaminopimelate decarboxylase | meso-2,6-Diaminoheptanedioate + H+ → CO2 + L-lysine | cytoplasm | 4.1.1.20 | Paraclostridium_bifermentans_MGYG_HGUT_00024__.RAST.CDS.890 | -
Lysine 2,3-aminomutase (EC 5.4.3.2) | L-lysine ⇌ (3S)-3,6-Diaminohexanoate | cytoplasm | 5.4.3.2 | Paraclostridium_bifermentans_MGYG_HGUT_00024__.RAST.CDS.1508 or Paraclostridium_bifermentans_MGYG_HGUT_00024__.RAST.CDS.524 | -
(3S)-3,6-Diaminohexanoate 5,6-aminomutase | (3S)-3,6-Diaminohexanoate ⇌ (3S,5S)-3,5-Diaminocaproate | cytoplasm | 5.4.3.3 | Paraclostridium_bifermentans_MGYG_HGUT_00024__.RAST.CDS.1504 or Paraclostridium_bifermentans_MGYG_HGUT_00024__.RAST.CDS.1505 | -
lysine decarboxylase | H+ + L-lysine → 1,5-Diaminopentane + CO2 | cytoplasm | 4.1.1.18 | Paraclostridium_bifermentans_MGYG_HGUT_00024__.RAST.CDS.1801 | -
L-2-Amino-6-oxopimelate conversion to 2,3,4,5-Tetrahydrodipicolinate (spontaneous) | L-2-Amino-6-oxopimelate → H2O + H+ + 2,3,4,5-Tetrahydrodipicolinate | cytoplasm | - | - | -

Genes: Paraclostridium_bifermentans_MGYG_HGUT_00024__.RAST.CDS.1504, Paraclostridium_bifermentans_MGYG_HGUT_00024__.RAST.CDS.1505, Paraclostridium_bifermentans_MGYG_HGUT_00024__.RAST.CDS.566, Paraclostridium_bifermentans_MGYG_HGUT_00024__.RAST.CDS.2547, Paraclostridium_bifermentans_MGYG_HGUT_00024__.RAST.CDS.2716, Paraclostridium_bifermentans_MGYG_HGUT_00024__.RAST.CDS.890, Paraclostridium_bifermentans_MGYG_HGUT_00024__.RAST.CDS.107, Paraclostridium_bifermentans_MGYG_HGUT_00024__.RAST.CDS.1508, Paraclostridium_bifermentans_MGYG_HGUT_00024__.RAST.CDS.524, Paraclostridium_bifermentans_MGYG_HGUT_00024__.RAST.CDS.1801

Subsystem: Lysine metabolism